Organism: Halorubrum kocurii JCM 14978. Proteins placed by automatic annotation (unreviewed entries).

Sub-pathway: 5-phospho-alpha-D-ribose 1-diphosphate from D-ribose 5-phosphate (route I)
Step 1 of 1: ribose-phosphate diphosphokinase (EC 2.7.6.1). Genes: prs (C468_05963, M0P6S6)
  D-ribose 5-phosphate + ATP = 5-phospho-alpha-D-ribose 1-diphosphate + AMP + H(+) [RHEA:15609]

Pathway: 5-phospho-alpha-D-ribose 1-diphosphate biosynthesis (metabolic intermediate biosynthesis) in Halorubrum kocurii JCM 14978.
